Organism: Spirodela polyrhiza
Source: MapMan bin assignment (MapMan store resource 545)

Genes assigned to this bin (1):
- spipo4g0030900

MapMan bin: Cell division > DNA replication > preinitiation > MCM replicative DNA helicase complex > component MCM2
Identifier: 13.1.1.2.1
Parent bin: Cell division > DNA replication > preinitiation > MCM replicative DNA helicase complex
